L-homocysteine biosynthesis in Pseudomonas taeanensis MS-3

Class: Amino-acid biosynthesis. Proteins placed by automatic annotation (unreviewed entries).

Sub-pathway: L-homocysteine from S-adenosyl-L-homocysteine
Step 1 of 1: adenosylhomocysteinase (EC 3.13.2.1). Genes: ahcY (TMS3_0101135, A0A0A1YPH6)
  S-adenosyl-L-homocysteine + H2O = L-homocysteine + adenosine [RHEA:21708]
